Organism: Salinispora tropica CNB-440, genome GCF_000016425.1 (Actinomycetota); 11 of 21 orthologous groups of one pathway present.

- TufA, Translation elongation factor EF-Tu, a GTPase (COG0050): STROP_RS19745 (WP_012015126.1, 397 aa)
- Pth, Peptidyl-tRNA hydrolase (COG0193; EC 3.1.1.29): STROP_RS04010 (WP_011904702.1, 196 aa)
- PrfA, Protein chain release factor RF1 (COG0216): STROP_RS18320 (WP_012014850.1, 362 aa)
- Efp, Translation elongation factor P (EF-P)/translation initiation factor 5A (eIF-5A) (COG0231): STROP_RS09315 (WP_011905742.1, 185 aa)
- Tsf, Translation elongation factor EF-Ts (COG0264): STROP_RS06675 (WP_011905225.1, 275 aa)
- InfC, Translation initiation factor IF-3 (COG0290): STROP_RS09480 (WP_011905774.1, 204 aa)
- FusA, Translation elongation factor EF-G, a GTPase (COG0480): STROP_RS09000 (WP_011905679.1, 717 aa), STROP_RS19750 (WP_012015127.1, 698 aa)
- InfB, Translation initiation factor IF-2, a GTPase (COG0532): STROP_RS06885 (WP_011905269.1, 999 aa)
- PrfB, Protein chain release factor PrfB (COG1186): STROP_RS04965 (WP_011904890.1, 373 aa), STROP_RS06290 (WP_043535237.1, 141 aa), STROP_RS10280 (WP_011905922.1, 202 aa)
- eRF1, Peptide chain release factor 1 (eRF1) (COG1503): STROP_RS10770 (WP_011906021.1, 374 aa), STROP_RS15395 (WP_018831100.1, 226 aa)
- SelB, Selenocysteine-specific translation elongation factor SelB (COG3276): STROP_RS02975 (WP_011904499.1, 604 aa)
Not found in this genome: SUI1 (COG0023), InfA (COG0361), SUI2 (COG1093), GCD2 (COG1184), GCD7 (COG1601), TIF6 (COG1976), EFB1 (COG2092), PrfC (COG4108), TEF1 (COG5256), GCD11 (COG5257)

Pathway or system: Translation factors.
